# Bacterial invasion of epithelial cells - Prosopis cineraria
KEGG pathway pcin05100
Organism: Prosopis cineraria (Eukaryotes > Plants > Eudicots > Pea family)
Derived from the reference map by orthology, which does not show that the pathway is active here.
Class: Human Diseases > Infectious disease: bacterial

## Genes
129295054: dynamin-2B-like [K01528; EC 3.6.5.5]
129296110: dynamin-2A-like isoform X1 [K01528; EC 3.6.5.5]
129316216: dynamin-2B-like isoform X1 [K01528; EC 3.6.5.5]
129285899: rac-like GTP-binding protein RAC13 [K04392]
129293414: rac-like GTP-binding protein ARAC7 [K04392]
129293722: rac-like GTP-binding protein RAC1 [K04392]
129300706: rac-like GTP-binding protein RAC2 [K04392]
129306104: rac-like GTP-binding protein RAC13 [K04392]
129311195: rac-like GTP-binding protein RHO1 isoform X1 [K04392]
129313584: rac-like GTP-binding protein RAC2 [K04392]
129315532: rac-like GTP-binding protein RAC2 [K04392]
129317807: rac-like GTP-binding protein RAC1 [K04392]
129320169: rac-like GTP-binding protein ARAC8 isoform X1 [K04392]
129321486: rac-like GTP-binding protein ARAC7 [K04392]
129321879: rac-like GTP-binding protein RHO1 [K04392]
129294727: clathrin heavy chain 1-like [K04646]
129301720: clathrin heavy chain 1 isoform X1 [K04646]
129318384: clathrin heavy chain 1-like [K04646]
129290621: actin-related protein 2/3 complex subunit 5A-like [K05754]
129297890: actin-related protein 2/3 complex subunit 5A-like [K05754]
129285264: actin-related protein 2/3 complex subunit 4 isoform X1 [K05755]
129310172: actin-related protein 2/3 complex subunit 4-like isoform X1 [K05755]
129320636: actin-related protein 2/3 complex subunit 3 [K05756]
129303621: actin-related protein 2/3 complex subunit 1B-like isoform X1 [K05757]
129317166: actin-related protein 2/3 complex subunit 1A-like isoform X1 [K05757]
129318623: actin-related protein 2/3 complex subunit 2A-like isoform X1 [K05758]
129319437: LOW QUALITY PROTEIN: actin-related protein 2/3 complex subunit 2B [K05758]
129315447: DNA polymerase zeta processivity subunit [K13728]
129298635: actin-related protein 2-like [K17260]
129318930: actin-related protein 2 isoform X1 [K17260]
129309105: actin-related protein 3 [K18584]
